EMBL GEMs Paraburkholderia sartisoli LMG 24000: Reactions with no subsystem
Organism: Paraburkholderia sartisoli LMG 24000
17 reactions and 17 genes.

- NAD+ + 1-Propanol <-> H+ + NADH + Propanal in the cytosol. Alcohol dehydrogenase (propanol) (EC 1.1.1.202), encoded by WP_090529418.1.
- Arsenate + Reduced thioredoxin -> Arsenite + H2O + Oxidized thioredoxin in the cytosol. Arsenate reductase (thioredoxin) (EC 1.20.4.4), encoded by WP_090538299.1.
- 4-Carboxymuconolactone -> CO2 + H+ + 5-Oxo-4,5-dihydrofuran-2-acetate in the cytosol. 4 carboxymuconolactone decarboxylase (EC 4.1.1.44), encoded by WP_090536082.1.
- O-Acetyl-L-serine + Thiosulfate -> Acetate + S-Sulfo-L-cysteine in the cytosol. CYSS2 (EC 2.5.1.47), encoded by WP_090529014.1.
- (S)-3-Hydroxydodecanoyl-CoA <-> H2O + Trans Dodec 2 enoyl CoA in the cytosol. 3 hydroxyacyl CoA dehydratase  3 hydroxydodecanoyl CoA, encoded by WP_090530808.1.
- Reduced FMN + NADP+ -> FMN + H+ + NADPH in the cytosol. NAD(P)H-flavin oxidoreductase (EC 1.5.1.39), encoded by WP_090535467.1.
- Glutaredoxin (oxidized) + 2 Reduced glutathione -> Glutaredoxin (reduced) + Oxidized glutathione in the cytosol. Glutaredoxin reductase (EC 1.8.4.2), encoded by WP_090527589.1 or WP_090537359.1.
- Oxidized glutathione + 2 H2O <-> 2 Reduced glutathione + Hydrogen peroxide in the extracellular space. Glutathione peroxidase, encoded by WP_090530617.1.
- Acetoacetyl-CoA + H+ + NADH <-> NAD+ + S 3 Hydroxybutyryl CoA in the cytosol. 3 hydroxyacyl CoA dehydrogenase  acetoacetyl CoA, encoded by WP_090527913.1 or WP_090535347.1.
- S 3 Hydroxybutyryl CoA <-> Crotonoyl-CoA + H2O in the cytosol. 3 hydroxyacyl CoA dehydratase  3 hydroxybutanoyl CoA, encoded by WP_090530808.1.
- 3-Oxohexanoyl-CoA + CoA -> Acetyl-CoA + Butanoyl-CoA in the cytosol. 3-ketoacyl-CoA thiolase (EC 2.3.1.9), encoded by WP_090527431.1.
- Acetoacetyl-CoA + Acetyl-CoA + H2O -> CoA + H+ + Hydroxymethylglutaryl CoA in the cytosol. Hydroxymethylglutaryl CoA synthase (ir) (EC 2.3.3.10), no gene assigned.
- H+ + NADH + O2 -> Hydrogen peroxide + NAD+ in the cytosol. NADH oxidase (EC 1.6.3.3), encoded by WP_090527200.1 and WP_090534439.1.
- 3-Phospho-D-glycerate <-> D-Glycerate 2-phosphate in the cytosol. Phosphoglycerate mutase (EC 5.4.2.12), encoded by WP_090532663.1.
- D-Glucose 6-phosphate + H2O -> D-Glucose + Phosphate in the cytosol. PPGKr (EC 3.1.3.9), encoded by WP_090536721.1.
- L-Glutamate + N-Succinyl-2-L-amino-6-oxoheptanedioate -> 2-Oxoglutarate + N-Succinyl-LL-2,6-diaminoheptanedioate in the cytosol. Succinyldiaminopimelate transaminase (EC 2.6.1.17), encoded by WP_090533666.1.
- 0.000215957 10-Formyltetrahydrofolate + 0.497466 L-Alanine + 0.000215957 S-Adenosyl-L-methionine + 0.286451 L-Arginine + 0.233442 L-Asparagine + 0.233442 L-Aspartate + 52.4155 ATP + 0.00504062 Calcium + 0.00504062 Chloride + 0.000557809 CoA + 9.68419e-05 Co2+ + 0.129292 CTP + 0.000686609 Cu2+ + 0.0886878 L-Cysteine + 0.0253397 DATP + 0.0261638 DCTP + 0.0261638 DGTP + 0.0253397 DTTP + 0.000215957 FAD + 0.00650293 Fe2+ + 0.00756142 Fe3+ + 0.254849 L-Glutamine + 0.254849 L-Glutamate + 0.59329 Glycine + 0.208303 GTP + 47.0666 H2O + 0.0917461 L-Histidine + 0.281354 L-Isoleucine + 0.189029 Potassium + 0.436303 L-Leucine + 0.332324 L-Lysine + 0.148832 L-Methionine + 0.00840103 Magnesium + 0.000215957 5,10-Methylenetetrahydrofolate + 0.000669178 Mn2+ + 9.68419e-05 Menaquinol 8 + 0.00177318 NAD+ + 0.000432883 NADP+ + 0.179414 L-Phenylalanine + 0.214074 L-Proline + 0.000215957 Pyridoxal 5'-phosphate + 0.000215957 Riboflavin + 0.208977 L-Serine + 0.004201 Sulfate + 0.000215957 5,6,7,8-Tetrahydrofolate + 0.000215957 Thiamine diphosphate + 0.245675 L-Threonine + 0.0550478 L-Tryptophan + 0.133541 L-Tyrosine + 0.0968419 Undecaprenyl-diphospho-N-acetylmuramoyl-(N-acetylglucosamine)-L-ala-D-glu-meso-2,6-diaminopimeloyl-D-ala-D-ala + 0.139553 UTP + 0.409798 L-Valine + 0.000330231 Zinc -> 52.2462 ADP + 52.2462 H+ + 52.242 Phosphate + 0.749462 Diphosphate in the cytosol. Biomass reaction, no gene assigned.